Organism: Filifactor alocis ATCC 35896. Proteins placed by automatic annotation (unreviewed entries).

Sub-pathway: acetyl-CoA from acetate
Step 1 of 2: acetate kinase (EC 2.7.2.1). Genes: ackA (HMPREF0389_01658, D6GU68)
  acetate + ATP = acetyl phosphate + ADP [RHEA:11352]

Pathway: acetyl-CoA biosynthesis (metabolic intermediate biosynthesis) in Filifactor alocis ATCC 35896.
